Chorismate biosynthesis in Streptomyces longwoodensis

Class: Metabolic intermediate biosynthesis. Proteins placed by automatic annotation (unreviewed entries).

Sub-pathway: chorismate from D-erythrose 4-phosphate and phosphoenolpyruvate
Step 1 of 7: 3-deoxy-7-phosphoheptulonate synthase (EC 2.5.1.54). Genes: AQJ30_10695 (A0A101R034)
  D-erythrose 4-phosphate + phosphoenolpyruvate + H2O = 7-phospho-2-dehydro-3-deoxy-D-arabino-heptonate + phosphate [RHEA:14717]
Step 2 of 7: 3-dehydroquinate synthase (EC 4.2.3.4). Genes: aroB (AQJ30_19455, A0A101QVV5)
  7-phospho-2-dehydro-3-deoxy-D-arabino-heptonate = 3-dehydroquinate + phosphate [RHEA:21968]
Step 3 of 7: 3-dehydroquinate dehydratase (EC 4.2.1.10). Genes: aroQ (AQJ30_11530, A0A101R0C0)
  3-dehydroquinate = 3-dehydroshikimate + H2O [RHEA:21096]
Step 5 of 7: shikimate kinase (EC 2.7.1.71). Genes: aroK (AQJ30_19450, A0A101QWL3)
  shikimate + ATP = 3-phosphoshikimate + ADP + H(+) [RHEA:13121]
Step 6 of 7: 3-phosphoshikimate 1-carboxyvinyltransferase (EC 2.5.1.19). Genes: aroA (AQJ30_22165, A0A117QMF1)
  3-phosphoshikimate + phosphoenolpyruvate = 5-O-(1-carboxyvinyl)-3-phosphoshikimate + phosphate [RHEA:21256]
Step 7 of 7: chorismate synthase (EC 4.2.3.5). Genes: aroC (AQJ30_19445, A0A101QVX8)
  5-O-(1-carboxyvinyl)-3-phosphoshikimate = chorismate + phosphate [RHEA:21020]
